Organism: Reinekea thalattae. Proteins placed by automatic annotation (unreviewed entries).

Sub-pathway: UDP-alpha-D-glucuronate from UDP-alpha-D-glucose
Step 1 of 1: UDP-glucose 6-dehydrogenase (EC 1.1.1.22). Genes: FME95_01845 (A0A5C8Z7X1)
  UDP-alpha-D-glucose + 2 NAD(+) + H2O = UDP-alpha-D-glucuronate + 2 NADH + 3 H(+) [RHEA:23596]

Pathway: UDP-alpha-D-glucuronate biosynthesis (nucleotide-sugar biosynthesis) in Reinekea thalattae.
